# RNA processing > ribonuclease activities > RNA-dependent RNase P complex > component RPP29/POP4

Organism: Oryza alta
Source: MapMan bin assignment (PLAZA 5.0)

Genes assigned to this bin (2):
- GWHGAZTO084249
- GWHGAZTO035327

Identifier: 16.6.3.4
Parent bin: RNA processing > ribonuclease activities > RNA-dependent RNase P complex
